L-histidine biosynthesis in Syntrophaceticus schinkii

Class: Amino-acid biosynthesis. Proteins placed by automatic annotation (unreviewed entries).

Sub-pathway: L-histidine from 5-phospho-alpha-D-ribose 1-diphosphate
Step 1 of 9: ATP phosphoribosyltransferase (EC 2.4.2.17). Genes: hisG (SSCH_490016, A0A0B7MNA3)
  1-(5-phospho-beta-D-ribosyl)-ATP + diphosphate = 5-phospho-alpha-D-ribose 1-diphosphate + ATP [RHEA:18473]
Step 3 of 9: phosphoribosyl-AMP cyclohydrolase (EC 3.5.4.19); phosphoribosyl-ATP diphosphatase (EC 3.6.1.31). Genes: hisI (SSCH_490012, A0A0B7MP07)
  1-(5-phospho-beta-D-ribosyl)-5'-AMP + H2O = 1-(5-phospho-beta-D-ribosyl)-5-[(5-phospho-beta-D-ribosylamino)methylideneamino]imidazole-4-carboxamide [RHEA:20049]
  1-(5-phospho-beta-D-ribosyl)-ATP + H2O = 1-(5-phospho-beta-D-ribosyl)-5'-AMP + diphosphate + H(+) [RHEA:22828]
Step 5 of 9: imidazole glycerol-phosphate synthase (EC 4.3.2.10); 1-(5-phosphoribosyl)-5-[(5-phosphoribosylamino)methylideneamino]imidazole-4-carboxamide isomerase (EC 5.3.1.16). Genes: hisF (SSCH_490013, A0A0B7MMH8)
  5-[(5-phospho-1-deoxy-D-ribulos-1-ylimino)methylamino]-1-(5-phospho-beta-D-ribosyl)imidazole-4-carboxamide + L-glutamine = D-erythro-1-(imidazol-4-yl)glycerol 3-phosphate + 5-amino-1-(5-phospho-beta-D-ribosyl)imidazole-4-carboxamide + L-glutamate + H(+) [RHEA:24793]
  1-(5-phospho-beta-D-ribosyl)-5-[(5-phospho-beta-D-ribosylamino)methylideneamino]imidazole-4-carboxamide = 5-[(5-phospho-1-deoxy-D-ribulos-1-ylimino)methylamino]-1-(5-phospho-beta-D-ribosyl)imidazole-4-carboxamide [RHEA:15469]
Step 6 of 9: imidazoleglycerol-phosphate dehydratase (EC 4.2.1.19). Genes: hisB (SSCH_490014, A0A0B7MFQ6)
  D-erythro-1-(imidazol-4-yl)glycerol 3-phosphate = 3-(imidazol-4-yl)-2-oxopropyl phosphate + H2O [RHEA:11040]
Step 7 of 9: histidinol-phosphate transaminase (EC 2.6.1.9). Genes: hisC (SSCH_600024, A0A0B7MGQ6)
  L-histidinol phosphate + 2-oxoglutarate = 3-(imidazol-4-yl)-2-oxopropyl phosphate + L-glutamate [RHEA:23744]
Step 8 of 9: histidinol-phosphatase (EC 3.1.3.15). Genes: SSCH_870016 (A0A0B7MQY5)
  L-histidinol phosphate + H2O = L-histidinol + phosphate [RHEA:14465]
Step 9 of 9: histidinol dehydrogenase (EC 1.1.1.23). Genes: hisD (SSCH_490015, A0A0B7MHB0)
  L-histidinol + 2 NAD(+) + H2O = L-histidine + 2 NADH + 3 H(+) [RHEA:20641]

Not placed at a step:
Other members. Genes: hisZ (SSCH_490017, A0A0B7MP12)
